IMP biosynthesis via salvage pathway in Corethrella appendiculata

Class: Purine metabolism. Proteins placed by automatic annotation (unreviewed entries).

Other members. Genes: U5ESH6
